Protein biosynthesis > ribosome biogenesis > large ribosomal subunit (LSU) > LSU proteome > component RPL10a
Brassica napus, MapMan bin assignment (PLAZA 5.0)

Identifier: 17.1.2.1.10
Parent bin: Protein biosynthesis > ribosome biogenesis > large ribosomal subunit (LSU) > LSU proteome

Genes assigned to this bin (11):
- A03p10760
- A04p21000
- A06p05380
- A07p18270
- A10p18390
- BNapus_Darmor_BZH_scaffold_38p00650
- C02p10880
- C03p12360
- C04p24070
- C04p56780
- C09p54150
